# Nucleotide metabolism > purines > catabolism > allantoinase

Organism: Secale cereale
Source: MapMan bin assignment (PLAZA 5.0)

Genes assigned to this bin (2):
- GWHGASIY011963
- GWHGASIY017838

Identifier: 6.1.5.7
Parent bin: Nucleotide metabolism > purines > catabolism
